L-threonine degradation via oxydo-reductase pathway in Luteibacter rhizovicinus DSM 16549

Class: Amino-acid degradation. Proteins placed by automatic annotation (unreviewed entries).

Sub-pathway: glycine from L-threonine
Step 1 of 2: L-threonine 3-dehydrogenase (EC 1.1.1.103). Genes: tdh (BJI69_00445, A0A1L3EZ01)
  L-threonine + NAD(+) = (2S)-2-amino-3-oxobutanoate + NADH + H(+) [RHEA:13161]
Step 2 of 2: glycine C-acetyltransferase (EC 2.3.1.29). Genes: kbl (BJI69_00455, A0A0G9HI33)
  glycine + acetyl-CoA = (2S)-2-amino-3-oxobutanoate + CoA [RHEA:20736]
